One subsystem of Path2Models BMID000000140999, a genome-scale metabolic model of Glaciecola sp. (strain 4H-3-7+YE-5): 20 reactions and 33 genes.
The model assigns no subsystems; reactions are grouped by the KEGG pathway of their KEGG reaction, so a group may be only a fragment of its pathway. Arrows are two-way because the pipeline did not curate directions.

- D-fructofuranose 1,6-bisphosphate(4-) <-> D-glyceraldehyde 3-phosphate + glycerone phosphate in the intracellular. D-fructose-1,6-bisphosphate D-glyceraldehyde-3-phosphate-lyase (glycerone-phosphate-forming) (EC 4.1.2.13), encoded by Glaag_1024 or MetaCyc_GH3Q_1052_MONOMER.
- H(+) + NADH(2-) + 3-phosphonato-D-glyceroyl phosphate(4-) <-> D-glyceraldehyde 3-phosphate + NAD(+) + phosphate in the intracellular. D-glyceraldehyde-3-phosphate:NAD+ oxidoreductase (phosphorylating) (EC 1.2.1.12, 1.2.1.13, 1.2.1.59), encoded by Glaag_2692 or Glaag_2698 or MetaCyc_GH3Q_2755_MONOMER or MetaCyc_GH3Q_2761_MONOMER.
- glycerone phosphate <-> D-glyceraldehyde 3-phosphate in the intracellular. D-glyceraldehyde-3-phosphate aldose-ketose-isomerase (EC 5.3.1.1), encoded by Glaag_2755 or MetaCyc_GH3Q_2819_MONOMER.
- sedoheptulose 7-phosphate(2-) + D-glyceraldehyde 3-phosphate <-> D-xylulose 5-phosphate(2-) + D-ribose 5-phosphate in the intracellular. Sedoheptulose-7-phosphate:D-glyceraldehyde-3-phosphate glycolaldehyde transferase (EC 2.2.1.1), encoded by Glaag_1021 or MetaCyc_GH3Q_1049_MONOMER.
- D-ribulose 5-phosphate(2-) <-> D-ribose 5-phosphate in the intracellular. D-ribose-5-phosphate aldose-ketose-isomerase (EC 5.3.1.20, 5.3.1.6), encoded by Glaag_0856 or MetaCyc_GH3Q_881_MONOMER.
- D-xylulose 5-phosphate(2-) <-> D-ribulose 5-phosphate(2-) in the intracellular. D-Ribulose-5-phosphate 3-epimerase (EC 5.1.3.1), encoded by Glaag_0725 or MetaCyc_GH3Q_748_MONOMER.
- H(+) + D-ribulose 1,5-bisphosphate(4-) + ADP <-> D-ribulose 5-phosphate(2-) + ATP in the intracellular. ATP:D-ribulose-5-phosphate 1-phosphotransferase (EC 2.7.1.19), encoded by Glaag_0136 or MetaCyc_GH3Q_142_MONOMER.
- D-xylulose 5-phosphate(2-) + D-erythrose 4-phosphate(2-) <-> D-glyceraldehyde 3-phosphate + beta-D-fructofuranose 6-phosphate(2-) in the intracellular. D-Fructose 6-phosphate:D-glyceraldehyde-3-phosphate glycolaldehyde transferase (EC 2.2.1.1), encoded by Glaag_1021 or MetaCyc_GH3Q_1049_MONOMER.
- H(+) + 3-phosphonato-D-glyceroyl phosphate(4-) + NADPH <-> NADP(+) + D-glyceraldehyde 3-phosphate + phosphate in the intracellular. D-glyceraldehyde-3-phosphate:NADP+ oxidoreductase (phosphorylating) (EC 1.2.1.13, 1.2.1.59), encoded by Glaag_2692 or Glaag_2698.
- CO(2) + pyruvate + NADPH <-> NADP(+) + (S)-malate in the intracellular. (S)-Malate:NADP+ oxidoreductase(oxaloacetate-decarboxylating) (EC 1.1.1.38, 1.1.1.39, 1.1.1.40, 4.1.1.3), encoded by Glaag_4065 or MetaCyc_GH3Q_637_MONOMER.
- H(+) + NADH(2-) + oxaloacetate <-> NAD(+) + (S)-malate in the intracellular. (S)-malate:NAD+ oxidoreductase (EC 1.1.1.299, 1.1.1.37, 1.1.1.38), encoded by Glaag_0615.
- NAD(+) + (S)-malate <-> NADH(2-) + CO(2) + pyruvate in the intracellular. (S)-malate:NAD+ oxidoreductase (decarboxylating) (EC 1.1.1.38, 1.1.1.39, 1.1.1.40, 4.1.1.3), encoded by Glaag_0739 or Glaag_4065 or MetaCyc_GH3Q_637_MONOMER.
- CO(2) + ADP + phosphoenolpyruvate <-> ATP + oxaloacetate in the intracellular. ATP:oxaloacetate carboxy-lyase (transphosphorylating;phosphoenolpyruvate-forming) (EC 4.1.1.49), encoded by Glaag_2402 or Glaag_0678 or MetaCyc_GH3Q_2458_MONOMER.
- oxaloacetate + L-glutamate <-> 2-oxoglutarate + L-aspartate(1-) in the intracellular. L-Aspartate:2-oxoglutarate aminotransferase (EC 2.6.1.1), encoded by Glaag_0274 or MetaCyc_GH3Q_2288_MONOMER.
- pyruvate + L-glutamate <-> 2-oxoglutarate + L-alanine zwitterion in the intracellular. L-Alanine:2-oxoglutarate aminotransferase (EC 2.6.1.2), encoded by Glaag_2234 or Glaag_2225 or Glaag_2512.
- H(+) + oxaloacetate + phosphate <-> CO(2) + H2O + phosphoenolpyruvate in the intracellular. phosphate:oxaloacetate carboxy-lyase (adding phosphate;phosphoenolpyruvate-forming) (EC 4.1.1.31), encoded by Glaag_0678 or Glaag_2402.
- H(+) + oxaloacetate + NADPH <-> NADP(+) + (S)-malate in the intracellular. (S)-malate:NADP+ oxidoreductase (EC 1.1.1.299, 1.1.1.82), encoded by Glaag_0615 or MetaCyc_GH3Q_637_MONOMER.
- H2O + D-fructofuranose 1,6-bisphosphate(4-) <-> beta-D-fructofuranose 6-phosphate(2-) + phosphate in the intracellular. D-Fructose-1,6-bisphosphate 1-phosphohydrolase (EC 3.1.3.11), encoded by Glaag_0154 or Glaag_2174 or MetaCyc_GH3Q_160_MONOMER.
- D-erythrose 4-phosphate(2-) + glycerone phosphate <-> sedoheptulose 1,7-bisphosphate(4-) in the intracellular. Sedoheptulose 1,7-bisphosphate D-glyceraldehyde-3-phosphate-lyase (EC 4.1.2.-, 4.1.2.13), encoded by Glaag_1024.
- 3-phosphonato-D-glyceroyl phosphate(4-) + ADP <-> 3-phospho-D-glycerate + ATP in the intracellular. ATP:3-phospho-D-glycerate 1-phosphotransferase (EC 2.7.2.3), encoded by Glaag_1023 or MetaCyc_GH3Q_1051_MONOMER.

Subsystem: Carbon fixation in photosynthetic organisms